Proline degradation in Chloroflexus aggregans DSM 9485

Genome GCF_000021945.1 (Chloroflexota); 1 of 2 orthologous groups present.

- AdhE, Succinate-semialdehyde dehydrogenase (COG1012; EC 1.2.1.16): CAGG_RS05045 (WP_012616298.1, 510 aa), CAGG_RS08445 (WP_015940462.1, 498 aa), CAGG_RS10140 (WP_015940785.1, 484 aa), CAGG_RS11040 (WP_015940963.1, 489 aa), CAGG_RS12610 (WP_015941263.1, 486 aa), CAGG_RS16580 (WP_015942027.1, 521 aa), CAGG_RS16965 (WP_015942100.1, 514 aa)
  (1) succinate semialdehyde + NADP(+) + H2O = succinate + NADPH + 2 H(+). (2) succinate semialdehyde + NAD(+) + H2O = succinate + NADH + 2 H(+)
Not found in this genome: PutA (COG0506)
